# Nucleotide metabolism > purines > ribonucleotide (RN) anabolism > adenylosuccinate lyase

Organism: Punica granatum
Source: MapMan bin assignment (PLAZA 5.0)

Genes assigned to this bin (1):
- PGR042G2760

Identifier: 6.1.1.8
Parent bin: Nucleotide metabolism > purines > ribonucleotide (RN) anabolism
